Organism: Rahnella sikkimica. Proteins placed by automatic annotation (unreviewed entries).

Sub-pathway: L-homoserine from L-aspartate
Step 1 of 3: aspartate kinase (EC 2.7.2.4). Genes: BV494_18540 (A0A2L1UX07)
  L-aspartate + ATP = 4-phospho-L-aspartate + ADP [RHEA:23776]
Step 1 of 3: aspartate kinase (EC 2.7.2.4); homoserine dehydrogenase (EC 1.1.1.3). Genes: BV494_13765 (A0A2L1USL1), metL (BV494_17480, A0A2L1UUH0)
  L-aspartate + ATP = 4-phospho-L-aspartate + ADP [RHEA:23776]
  L-homoserine + NAD(+) = L-aspartate 4-semialdehyde + NADH + H(+) [RHEA:15757]
  L-homoserine + NADP(+) = L-aspartate 4-semialdehyde + NADPH + H(+) [RHEA:15761]
Step 2 of 3: aspartate-semialdehyde dehydrogenase (EC 1.2.1.11). Genes: asd (BV494_15705, A0A2L1UTT8)
  L-aspartate 4-semialdehyde + phosphate + NADP(+) = 4-phospho-L-aspartate + NADPH + H(+) [RHEA:24284]

Sub-pathway: L-methionine from L-homocysteine (MetE route)
Step 1 of 1: 5-methyltetrahydropteroyltriglutamate--homocysteine S-methyltransferase (EC 2.1.1.14). Genes: metE (BV494_18065, A0A2L1UUW7)
  5-methyltetrahydropteroyltri-L-glutamate + L-homocysteine = tetrahydropteroyltri-L-glutamate + L-methionine [RHEA:21196]

Sub-pathway: L-methionine from L-homocysteine (MetH route)
Step 1 of 1: methionine synthase (EC 2.1.1.13). Genes: BV494_18490 (A0A2L1UV01)
  (6S)-5-methyl-5,6,7,8-tetrahydrofolate + L-homocysteine = (6S)-5,6,7,8-tetrahydrofolate + L-methionine [RHEA:11172]

Sub-pathway: O-succinyl-L-homoserine from L-homoserine
Step 1 of 1: homoserine O-succinyltransferase (EC 2.3.1.46). Genes: metAS (BV494_18465, A0A2L1UV75)
  L-homoserine + succinyl-CoA = O-succinyl-L-homoserine + CoA [RHEA:22008]

Pathway: L-methionine biosynthesis via de novo pathway (amino-acid biosynthesis) in Rahnella sikkimica.
